EMBL GEMs Roseomonas aerilata DSM 19363: Central Metabolism
Organism: Roseomonas aerilata DSM 19363
5 reactions and 7 genes.
The model file names no subsystems; reactions are grouped by the subsystem or pathway that their identifiers have in BiGG, VMH, KEGG or MetaCyc, so a group may be only a fragment of its pathway.

- FAD + Glycerol 3-phosphate → Dihydroxyacetone phosphate + FADH2 in the cytosol. Glycerol-3-phosphate dehydrogenase (FAD) (EC 1.1.99.5), encoded by WP_043831895.1.
- H+ + NADPH + Succinic semialdehyde ⇌ Gamma-hydroxybutyrate + NADP+ in the cytosol. Gamma-hydroxybutyrate dehydrogenase (NADPH) (EC 1.1.1.-, 1.1.1.), encoded by WP_052402234.1.
- Myo-Inositol + NAD+ → H+ + NADH + 2-Inosose in the cytosol. Inositol 2-dehydrogenase (EC 1.1.1.18), encoded by WP_043834905.1 or WP_084698220.1.
- Acetoacetate + Succinyl-CoA → Acetoacetyl-CoA + Succinate in the cytosol. 3-oxoacid CoA-transferase (Succinyl-CoA: acetoacetate) (EC 2.8.3.5), encoded by WP_043833128.1 or (WP_043833125.1 and WP_043833128.1).
- ATP + Phosphate + Pyruvate → AMP + H+ + Phosphoenolpyruvate + Diphosphate in the cytosol. Pyruvate,phosphate dikinase. (EC 2.7.9.1), encoded by WP_043837048.1.